EMBL GEMs Erythrobacter nanhaisediminis CGMCC 1 7715: Central Metabolism
Organism: Erythrobacter nanhaisediminis CGMCC 1 7715
3 reactions and 4 genes.
The model file names no subsystems; reactions are grouped by the subsystem or pathway that their identifiers have in BiGG, VMH, KEGG or MetaCyc, so a group may be only a fragment of its pathway.

reaction | equation | compartment | EC | gene rule | PMID
G3PD: Glycerol-3-phosphate dehydrogenase (FAD) | FAD + Glycerol 3-phosphate → Dihydroxyacetone phosphate + FADH2 | cytosol | 1.1.99.5 | WP_090476770.1 | -
OCOAT1: 3-oxoacid CoA-transferase (Succinyl-CoA: acetoacetate) | Acetoacetate + Succinyl-CoA → Acetoacetyl-CoA + Succinate | cytosol | 2.8.3.5 | WP_090478482.1 or (WP_090477407.1 and WP_090478482.1) | -
PPDK: Pyruvate,phosphate dikinase. | ATP + Phosphate + Pyruvate → AMP + H+ + Phosphoenolpyruvate + Diphosphate | cytosol | 2.7.9.1 | WP_090483028.1 | -